A KEGG organism pathway
Organism: Kocuria palustris (Prokaryotes > Bacteria > Actinomycetota > Kocuria)
The steps and any description are KEGG's general ones. This genome's genes are matched to them by orthology.

Reaction sequence 1
1) Pantothenate => D-4'-Phosphopantothenate. ATP + Pantothenate <=> ADP + D-4'-Phosphopantothenate (R03018, EC 2.7.1.33). Catalysed by type I pantothenate kinase: KPaMU14_09740.
2) D-4'-Phosphopantothenate => (R)-4'-Phosphopantothenoyl-L-cysteine. CTP + D-4'-Phosphopantothenate + L-Cysteine <=> CMP + Diphosphate + (R)-4'-Phosphopantothenoyl-L-cysteine (R04231, EC 6.3.2.5). Catalysed by phosphopantothenoylcysteine decarboxylase / phosphopantothenate---cysteine ligase: KPaMU14_05735.
3) (R)-4'-Phosphopantothenoyl-L-cysteine => Pantetheine 4'-phosphate. (R)-4'-Phosphopantothenoyl-L-cysteine <=> Pantetheine 4'-phosphate + CO2 (R03269, EC 4.1.1.36). Catalysed by phosphopantothenoylcysteine decarboxylase / phosphopantothenate---cysteine ligase: KPaMU14_05735.
4) Pantetheine 4'-phosphate <=> Dephospho-CoA. ATP + Pantetheine 4'-phosphate <=> Diphosphate + Dephospho-CoA (R03035, EC 2.7.7.3). Catalysed by pantetheine-phosphate adenylyltransferase: KPaMU14_04515.
5) Dephospho-CoA => CoA. ATP + Dephospho-CoA <=> ADP + CoA (R00130, EC 2.7.1.24). Catalysed by dephospho-CoA kinase: KPaMU14_06045.

Reaction sequence 2 (genes listed for only part of it)
1) L-Valine <=> 3-Methyl-2-oxobutanoic acid. L-Valine + 2-Oxoglutarate <=> 3-Methyl-2-oxobutanoic acid + L-Glutamate (R01214, EC 2.6.1.42). Catalysed by branched-chain amino acid aminotransferase: KPaMU14_04405.
2) 3-Methyl-2-oxobutanoic acid => 2-Dehydropantoate. 5,10-Methylenetetrahydrofolate + 3-Methyl-2-oxobutanoic acid + H2O <=> Tetrahydrofolate + 2-Dehydropantoate (R01226, EC 2.1.2.11). Catalysed by 3-methyl-2-oxobutanoate hydroxymethyltransferase: KPaMU14_07155.
3) 2-Dehydropantoate <=> (R)-Pantoate. Reaction R02472. No gene is listed for this step.
4) New starting compound: L-Aspartate => beta-Alanine. L-Aspartate <=> beta-Alanine + CO2 (R00489, EC 4.1.1.11). Catalysed by aspartate 1-decarboxylase: KPaMU14_10800.
5) (R)-Pantoate + beta-Alanine => Pantothenate. Reaction R02473. No gene is listed for this step.

Further reactions
  3-Aminopropanal => beta-Alanine. 3-Aminopropanal + NAD+ + H2O <=> beta-Alanine + NADH + H+ (R00904, EC 1.2.1.3). Catalysed by aldehyde dehydrogenase (NAD+): KPaMU14_05335, KPaMU14_05395.
  CoA + Apo-[acyl-carrier protein] => Acyl-carrier protein + Adenosine 3',5'-bisphosphate. CoA + Apo-[acyl-carrier protein] <=> Adenosine 3',5'-bisphosphate + Acyl-carrier protein (R01625, EC 2.7.8.7). Catalysed by holo-[acyl-carrier protein] synthase: KPaMU14_09735.
  Pyruvate => (S)-2-Acetolactate. (S)-2-Acetolactate + CO2 <=> 2 Pyruvate (R00226, EC 2.2.1.6). Catalysed by acetolactate synthase I/II/III large subunit: KPaMU14_04375; acetolactate synthase I/III small subunit: KPaMU14_04380.
  (S)-2-Acetolactate => (R)-2,3-Dihydroxy-3-methylbutanoate. (R)-2,3-Dihydroxy-3-methylbutanoate + NADP+ <=> (S)-2-Acetolactate + NADPH + H+ (R04439, EC 1.1.1.86). Catalysed by ketol-acid reductoisomerase: KPaMU14_04385.
  (R)-2,3-Dihydroxy-3-methylbutanoate => 3-Methyl-2-oxobutanoic acid. (R)-2,3-Dihydroxy-3-methylbutanoate <=> 3-Methyl-2-oxobutanoic acid + H2O (R04441, EC 4.2.1.9). Catalysed by dihydroxy-acid dehydratase: KPaMU14_11365.
  Pantetheine => Pantetheine 4'-phosphate. ATP + Pantetheine <=> ADP + Pantetheine 4'-phosphate (R02971, EC 2.7.1.33). Catalysed by type I pantothenate kinase: KPaMU14_09740.
  N-((R)-Pantothenoyl)-L-cysteine => (R)-4'-Phosphopantothenoyl-L-cysteine. ATP + N-((R)-Pantothenoyl)-L-cysteine <=> ADP + (R)-4'-Phosphopantothenoyl-L-cysteine (R04391, EC 2.7.1.33). Catalysed by type I pantothenate kinase: KPaMU14_09740.

The pathway described above: Pantothenate and CoA biosynthesis - Kocuria palustris
KEGG pathway kpl00770
Class: Metabolism > Metabolism of cofactors and vitamins

Modules complete in this genome
  Valine/isoleucine biosynthesis, pyruvate => valine / 2-oxobutanoate => isoleucine (M00019)
  Coenzyme A biosynthesis, pantothenate => CoA (M00120)
